Organism: Sequoiadendron giganteum
Source: MapMan bin assignment (PLAZA 5.0)

Component (2):
SEGI_09452, SEGI_11795

Component NUF2 (1):
SEGI_32079

Component SPC25 (1):
SEGI_25965

Component MUN/SPC24 (4):
SEGI_24150, SEGI_29872, SEGI_36861, SEGI_40703

MapMan bin: Cell cycle organisation > mitosis and meiosis > chromosome segregation > kinetochore proteins > NDC80 outer kinetochore complex
Identifier: 13.3.2.3.2
Parent bin: Cell cycle organisation > mitosis and meiosis > chromosome segregation > kinetochore proteins
Child terms with annotated genes: Cell cycle organisation > mitosis and meiosis > chromosome segregation > kinetochore proteins > NDC80 outer kinetochore complex > component NDC80 (2); Cell cycle organisation > mitosis and meiosis > chromosome segregation > kinetochore proteins > NDC80 outer kinetochore complex > component NUF2 (1); Cell cycle organisation > mitosis and meiosis > chromosome segregation > kinetochore proteins > NDC80 outer kinetochore complex > component SPC25 (1); Cell cycle organisation > mitosis and meiosis > chromosome segregation > kinetochore proteins > NDC80 outer kinetochore complex > component MUN/SPC24 (4)
